Formaldehyde degradation in Adhaeretor mobilis

Class: One-carbon metabolism. Proteins placed by automatic annotation (unreviewed entries).

Sub-pathway: formate from formaldehyde (H(4)MPT route)
Step 3 of 5: methenyltetrahydromethanopterin cyclohydrolase (EC 3.5.4.27). Genes: mch (HG15A2_09750, A0A517MS51)
  5,10-methenyl-5,6,7,8-tetrahydromethanopterin + H2O = N(5)-formyl-5,6,7,8-tetrahydromethanopterin + H(+) [RHEA:19053]
Step 4 of 5: formylmethanofuran--tetrahydromethanopterin N-formyltransferase (EC 2.3.1.101). Genes: fhcD (HG15A2_01040, A0A517MPN1)
  N-formylmethanofuran + 5,6,7,8-tetrahydromethanopterin + H(+) = N(5)-formyl-5,6,7,8-tetrahydromethanopterin + methanofuran [RHEA:18061]
